Organism: Cellulomonas terrae. Proteins placed by automatic annotation (unreviewed entries).

Member: 3-hydroxyacyl-CoA dehydrogenase (EC 1.1.1.35). Genes: CTE05_05520 (A0A511JGD9)
  a (3S)-3-hydroxyacyl-CoA + NAD(+) = a 3-oxoacyl-CoA + NADH + H(+) [RHEA:22432]

Pathway: fatty acid beta-oxidation (lipid metabolism) in Cellulomonas terrae.
